MapMan bin: Protein modification > phosphorylation > TKL protein kinase superfamily > protein kinase (Crinkly-like)
Species: Helianthus annuus
Database: MapMan bin assignment (PLAZA 5.0)
Identifier: 18.4.1.26
Parent bin: Protein modification > phosphorylation > TKL protein kinase superfamily

Genes assigned to this bin (6):
HanXRQChr13g0399731, HanXRQChr14g0459721, HanXRQChr03g0091111, HanXRQChr02g0036551, HanXRQChr07g0202871, HanXRQChr08g0221851
